ethanol degradation II

Organism: Trifolium pratense
Source: RedcloverCyc enzyme list, placed on PMN pathways by enzyme name (computationally predicted pathway/genome database)

Steps:
1. ethanol + NAD+ <=> acetaldehyde + NADH + H+ (EC 1.1.1.1; ALCOHOL-DEHYDROG-RXN)
   enzyme: alcohol dehydrogenase, encoded by TP57577_TGAC_V2_GENE26628, TP57577_TGAC_V2_GENE23745, TP57577_TGAC_V2_GENE31574, TP57577_TGAC_V2_GENE8122, TP57577_TGAC_V2_GENE11084, TP57577_TGAC_V2_GENE23046, TP57577_TGAC_V2_GENE818, TP57577_TGAC_V2_GENE18767, TP57577_TGAC_V2_GENE11714, TP57577_TGAC_V2_GENE14373, TP57577_TGAC_V2_GENE14380, TP57577_TGAC_V2_GENE14389, TP57577_TGAC_V2_GENE18957, TP57577_TGAC_V2_GENE22506, TP57577_TGAC_V2_GENE31358, TP57577_TGAC_V2_GENE34159, TP57577_TGAC_V2_GENE9840, TP57577_TGAC_V2_GENE34165, TP57577_TGAC_V2_GENE11791, TP57577_TGAC_V2_GENE14222, TP57577_TGAC_V2_GENE30852, TP57577_TGAC_V2_GENE26646, TP57577_TGAC_V2_GENE26649
2. acetaldehyde + H2O + NAD+ => acetate + NADH + 2 H+ (EC 1.2.1.3; RXN66-3)
   no enzyme is linked to this step in the database
3. coenzyme A + acetate + ATP <=> acetyl-CoA + diphosphate + AMP (EC 6.2.1.1; ACETATE--COA-LIGASE-RXN)
   enzyme: acetyl-CoA synthetase (AMP-forming), encoded by TP57577_TGAC_V2_GENE21309, TP57577_TGAC_V2_GENE38115, TP57577_TGAC_V2_GENE13531, TP57577_TGAC_V2_GENE159, TP57577_TGAC_V2_GENE15391, TP57577_TGAC_V2_GENE39777, TP57577_TGAC_V2_GENE34409, TP57577_TGAC_V2_GENE16857, TP57577_TGAC_V2_GENE20658, TP57577_TGAC_V2_GENE20659, TP57577_TGAC_V2_GENE24398, TP57577_TGAC_V2_GENE15770, TP57577_TGAC_V2_GENE28319, TP57577_TGAC_V2_GENE34943, TP57577_TGAC_V2_GENE40

Genes (38): TP57577_TGAC_V2_GENE26628, TP57577_TGAC_V2_GENE23745, TP57577_TGAC_V2_GENE31574, TP57577_TGAC_V2_GENE8122, TP57577_TGAC_V2_GENE11084, TP57577_TGAC_V2_GENE23046, TP57577_TGAC_V2_GENE818, TP57577_TGAC_V2_GENE18767, TP57577_TGAC_V2_GENE11714, TP57577_TGAC_V2_GENE14373, TP57577_TGAC_V2_GENE14380, TP57577_TGAC_V2_GENE14389, TP57577_TGAC_V2_GENE18957, TP57577_TGAC_V2_GENE22506, TP57577_TGAC_V2_GENE31358, TP57577_TGAC_V2_GENE34159, TP57577_TGAC_V2_GENE9840, TP57577_TGAC_V2_GENE34165, TP57577_TGAC_V2_GENE11791, TP57577_TGAC_V2_GENE14222, TP57577_TGAC_V2_GENE30852, TP57577_TGAC_V2_GENE26646, TP57577_TGAC_V2_GENE26649, TP57577_TGAC_V2_GENE21309, TP57577_TGAC_V2_GENE38115, TP57577_TGAC_V2_GENE13531, TP57577_TGAC_V2_GENE159, TP57577_TGAC_V2_GENE15391, TP57577_TGAC_V2_GENE39777, TP57577_TGAC_V2_GENE34409, TP57577_TGAC_V2_GENE16857, TP57577_TGAC_V2_GENE20658, TP57577_TGAC_V2_GENE20659, TP57577_TGAC_V2_GENE24398, TP57577_TGAC_V2_GENE15770, TP57577_TGAC_V2_GENE28319, TP57577_TGAC_V2_GENE34943, TP57577_TGAC_V2_GENE40

Identifier: PWY66-21
Pathway class: Ethanol Degradation
Evidence in the reference record: computational

Summary (from the reference record of this pathway):
Trees, unlike herbaceous and lower plants, seem to have constitutively high levels of alcohol dehydrogenase activity in their leaves. Ethanol, the substrate for this enzyme, has been detected in the xylem sap of poplar [PMID 16666209], and ethanol levels in the transpiration stream may rise after fermentation occurs in flooded roots. Trees may use alcohol dehydrogenase-dependent oxidative ethanol degradation to recover the carbon and energy that are invested in ethanol production [PMID 12231807]. There is good evidence for the existence of this pathway in poplar. First of all, when radiolabeled ethanol is applied to exised leaves, labeled acetate is produced [PMID 12231807]. This could be achieved using alcohol dehydrogenase (depicted in this pathway) or catalase as shown in ethanol degradation IV. Alcohol dehydrogenase activity can be detected in poplar leaves, stems, and roots [PMID 16665586, 16666209], indicating that this version of the pathway is likely to exist. In humans, this ethanol degradation pathway begins with conversion of ethanol to acetaldehyde by cytosolic alcohol dehydrogenase. The resulting acetaldehyde passes into the mitochondrial compartment where it is converted to acetate (by mitochondrial aldehyde dehydrogenase).. Plants have both cytosolic and mitochondrial aldehyde dehydrogenases [PMID 16656475] and it is not clear what subcellular movements of intermediate compounds occur in poplar. Experimental support for the last step in this pathway has also been obtained. Labeled TCA cycle intermediates can be identified during ethanol feeding experiments, which is consistent with the labeled acetate being converted to acetyl-CoA and then fed into primary metabolism [PMID 12231807]. Four distinct human ethanol degradation pathways have been described - three oxidative pathways and one nonoxidative pathway (see MetaCyc). The exact set of ethanol degradation mechanisms present in poplar trees have not yet been determined.
